IMP biosynthesis via de novo pathway in Allonocardiopsis opalescens

Class: Purine metabolism. Proteins placed by automatic annotation (unreviewed entries).

Sub-pathway: IMP from 5-formamido-1-(5-phospho-D-ribosyl)imidazole-4-carboxamide
Step 1 of 1: IMP cyclohydrolase (EC 3.5.4.10); phosphoribosylaminoimidazolecarboxamide formyltransferase (EC 2.1.2.3). Genes: purH (CLV72_11352, A0A2T0PSH9)
  IMP + H2O = 5-formamido-1-(5-phospho-D-ribosyl)imidazole-4-carboxamide [RHEA:18445]
  (6R)-10-formyltetrahydrofolate + 5-amino-1-(5-phospho-beta-D-ribosyl)imidazole-4-carboxamide = 5-formamido-1-(5-phospho-D-ribosyl)imidazole-4-carboxamide + (6S)-5,6,7,8-tetrahydrofolate [RHEA:22192]

Sub-pathway: N(1)-(5-phospho-D-ribosyl)glycinamide from 5-phospho-alpha-D-ribose 1-diphosphate
Step 1 of 2: amidophosphoribosyltransferase (EC 2.4.2.14). Genes: purF (CLV72_102558, A0A2T0QAT0)
  5-phospho-beta-D-ribosylamine + L-glutamate + diphosphate = 5-phospho-alpha-D-ribose 1-diphosphate + L-glutamine + H2O [RHEA:14905]
Step 2 of 2: phosphoribosylamine--glycine ligase (EC 6.3.4.13). Genes: purD (CLV72_102614, A0A2T0QAZ2)
  5-phospho-beta-D-ribosylamine + glycine + ATP = N(1)-(5-phospho-beta-D-ribosyl)glycinamide + ADP + phosphate + H(+) [RHEA:17453]

Sub-pathway: N(2)-formyl-N(1)-(5-phospho-D-ribosyl)glycinamide from N(1)-(5-phospho-D-ribosyl)glycinamide (10-formyl THF route)
Step 1 of 1: phosphoribosylglycinamide formyltransferase 1 (EC 2.1.2.2). Genes: purN (CLV72_11353, A0A2T0PST4)
  N(1)-(5-phospho-beta-D-ribosyl)glycinamide + (6R)-10-formyltetrahydrofolate = N(2)-formyl-N(1)-(5-phospho-beta-D-ribosyl)glycinamide + (6S)-5,6,7,8-tetrahydrofolate + H(+) [RHEA:15053]

Sub-pathway: 5-amino-1-(5-phospho-D-ribosyl)imidazole from N(2)-formyl-N(1)-(5-phospho-D-ribosyl)glycinamide
Step 1 of 2: phosphoribosylformylglycinamidine synthase (EC 6.3.5.3). Genes: purS (CLV72_102571, A0A2T0QAM0), purL (CLV72_102567, A0A2T0QAQ1)
  N(2)-formyl-N(1)-(5-phospho-beta-D-ribosyl)glycinamide + L-glutamine + ATP + H2O = 2-formamido-N(1)-(5-O-phospho-beta-D-ribosyl)acetamidine + L-glutamate + ADP + phosphate + H(+) [RHEA:17129]
Step 1 of 2: phosphoribosylformylglycinamidine synthase (EC 6.3.5.3); glutaminase (EC 3.5.1.2). Genes: purQ (CLV72_102569, A0A2T0QAJ3)
  N(2)-formyl-N(1)-(5-phospho-beta-D-ribosyl)glycinamide + L-glutamine + ATP + H2O = 2-formamido-N(1)-(5-O-phospho-beta-D-ribosyl)acetamidine + L-glutamate + ADP + phosphate + H(+) [RHEA:17129]
  L-glutamine + H2O = L-glutamate + NH4(+) [RHEA:15889]
Step 2 of 2: phosphoribosylformylglycinamidine cyclo-ligase (EC 6.3.3.1). Genes: purM (CLV72_102557, A0A2T0QAN9)
  2-formamido-N(1)-(5-O-phospho-beta-D-ribosyl)acetamidine + ATP = 5-amino-1-(5-phospho-beta-D-ribosyl)imidazole + ADP + phosphate + H(+) [RHEA:23032]

Sub-pathway: 5-amino-1-(5-phospho-D-ribosyl)imidazole-4-carboxylate from 5-amino-1-(5-phospho-D-ribosyl)imidazole (N5-CAIR route)
Step 1 of 2: 5-(carboxyamino)imidazole ribonucleotide synthase (EC 6.3.4.18). Genes: purK (CLV72_10126, A0A2T0QBW2)
  5-amino-1-(5-phospho-beta-D-ribosyl)imidazole + hydrogencarbonate + ATP = 5-carboxyamino-1-(5-phospho-D-ribosyl)imidazole + ADP + phosphate + 2 H(+) [RHEA:19317]
Step 2 of 2: 5-(carboxyamino)imidazole ribonucleotide mutase (EC 5.4.99.18). Genes: purE (CLV72_10127, A0A2T0QC12)
  5-carboxyamino-1-(5-phospho-D-ribosyl)imidazole + H(+) = 5-amino-1-(5-phospho-D-ribosyl)imidazole-4-carboxylate [RHEA:13193]

Sub-pathway: 5-amino-1-(5-phospho-D-ribosyl)imidazole-4-carboxamide from 5-amino-1-(5-phospho-D-ribosyl)imidazole-4-carboxylate
Step 1 of 2: phosphoribosylaminoimidazolesuccinocarboxamide synthase (EC 6.3.2.6). Genes: purC (CLV72_102616, A0A2T0QAW3)
  5-amino-1-(5-phospho-D-ribosyl)imidazole-4-carboxylate + L-aspartate + ATP = (2S)-2-[5-amino-1-(5-phospho-beta-D-ribosyl)imidazole-4-carboxamido]succinate + ADP + phosphate + 2 H(+) [RHEA:22628]
Step 2 of 2: adenylosuccinate lyase (EC 4.3.2.2). Genes: CLV72_104394 (A0A2T0Q4T5)
  N(6)-(1,2-dicarboxyethyl)-AMP = fumarate + AMP [RHEA:16853]
  (2S)-2-[5-amino-1-(5-phospho-beta-D-ribosyl)imidazole-4-carboxamido]succinate = 5-amino-1-(5-phospho-beta-D-ribosyl)imidazole-4-carboxamide + fumarate [RHEA:23920]

Sub-pathway: formate from 10-formyl-5,6,7,8-tetrahydrofolate
Step 1 of 1: formyltetrahydrofolate deformylase (EC 3.5.1.10). Genes: purU (CLV72_109362, A0A2T0PW38)
  (6R)-10-formyltetrahydrofolate + H2O = (6S)-5,6,7,8-tetrahydrofolate + formate + H(+) [RHEA:19833]
